A KEGG organism pathway
Organism: Debaryomyces hansenii (Eukaryotes > Fungi > Ascomycetes > Pichiomycetes)
The steps and any description are KEGG's general ones. This genome's genes are matched to them by orthology.

## Interactions and regulation (reference wiring, genes placed by orthology)
- DEHA2F21758g [PEX1] is linked to DEHA2D11088g [PEX6] (relation type not given).
- DEHA2D11858g [PEX7] is linked to DEHA2F09108g [PEX5] (relation type not given).
- DEHA2F09108g [PEX5] is linked to DEHA2G22396g [PEX14] (relation type not given).
- DEHA2C13376g [PEX13] is linked to DEHA2G22396g [PEX14] (relation type not given).

## Genes
- DEHA2F26026g: DEHA2F26026p [K13336]
- DEHA2A11308g: DEHA2A11308p [K13337]
- DEHA2F21758g: DEHA2F21758p [K13338; EC 3.6.4.-]
- DEHA2D11088g: DEHA2D11088p [K13339; EC 3.6.4.-]
- DEHA2D11858g: DEHA2D11858p [K13341]
- DEHA2F09108g: DEHA2F09108p [K13342]
- DEHA2G22396g: DEHA2G22396p [K13343]
- DEHA2C13376g: DEHA2C13376p [K13344]
- DEHA2A01298g: DEHA2A01298p [K13345]
- DEHA2F09174g: DEHA2F09174p [K13346; EC 2.3.2.27]
- DEHA2C05038g: DEHA2C05038p [K06664; EC 2.3.2.27, 2.3.2.36]
- DEHA2F01738g: DEHA2F01738p [K13348]
- DEHA2F01760g: DEHA2F01760p [K13348]
- DEHA2E23100g: DEHA2E23100p [K13350]
- DEHA2A05874g: DEHA2A05874p [K13352]
- DEHA2E08316g: DEHA2E08316p [K13354]
- DEHA2G13596g: DEHA2G13596p [K13354]
- DEHA2C01078g: DEHA2C01078p [K00232; EC 1.3.3.6]
- DEHA2D17204g: DEHA2D17204p [K00232; EC 1.3.3.6]
- DEHA2D17248g: DEHA2D17248p [K00232; EC 1.3.3.6]
- DEHA2B16368g: DEHA2B16368p [K07513; EC 2.3.1.16]
- DEHA2D18480g: DEHA2D18480p [K07513; EC 2.3.1.16]
- DEHA2E18282g: DEHA2E18282p [K07513; EC 2.3.1.16]
- DEHA2C02178g: DEHA2C02178p [K13237; EC 1.3.1.124]
- DEHA2G22198g: DEHA2G22198p [K13237; EC 1.3.1.124]
- DEHA2F04488g: DEHA2F04488p [K12663; EC 5.3.3.21]
- DEHA2B08646g: DEHA2B08646p [K15628; EC 7.6.2.4]
- DEHA2C11770g: DEHA2C11770p [K15628; EC 7.6.2.4]
- DEHA2B10120g: DEHA2B10120p [K01897; EC 6.2.1.3]
- DEHA2B11682g: DEHA2B11682p [K01897; EC 6.2.1.3]
- DEHA2D10076g: DEHA2D10076p [K01897; EC 6.2.1.3]
- DEHA2D10098g: DEHA2D10098p [K01897; EC 6.2.1.3]
- DEHA2G00462g: DEHA2G00462p [K01897; EC 6.2.1.3]
- DEHA2G05940g: DEHA2G05940p [K01897; EC 6.2.1.3]
- DEHA2A00462g: DEHA2A00462p [K13239; EC 5.3.3.8]
- DEHA2E02024g: DEHA2E02024p [K13239; EC 5.3.3.8]
- DEHA2C04400g: DEHA2C04400p [K03426; EC 3.6.1.22]
- DEHA2D09152g: DEHA2D09152p [K00624; EC 2.3.1.7]
- DEHA2D17996g: DEHA2D17996p [K00624; EC 2.3.1.7]
- DEHA2E10296g: DEHA2E10296p [K00624; EC 2.3.1.7]
- DEHA2F11176g: DEHA2F11176p [K00869; EC 2.7.1.36]
- DEHA2E01694g: DEHA2E01694p [K00830; EC 2.6.1.44, 2.6.1.45, 2.6.1.51]
- DEHA2G07854g: DEHA2G07854p [K00830; EC 2.6.1.44, 2.6.1.45, 2.6.1.51]
- DEHA2B06754g: DEHA2B06754p [K00273; EC 1.4.3.3]
- DEHA2E12760g: DEHA2E12760p [K00273; EC 1.4.3.3]
- DEHA2G21318g: DEHA2G21318p [K00273; EC 1.4.3.3]
- DEHA2E10692g: DEHA2E10692p [K00031; EC 1.1.1.42]
- DEHA2E22748g: DEHA2E22748p [K00031; EC 1.1.1.42]
- DEHA2A02750g: DEHA2A02750p [K00306; EC 1.5.3.1, 1.5.3.7]
- DEHA2A02794g: DEHA2A02794p [K00306; EC 1.5.3.1, 1.5.3.7]
- DEHA2F00374g: DEHA2F00374p [K00306; EC 1.5.3.1, 1.5.3.7]
- DEHA2F00396g: DEHA2F00396p [K00306; EC 1.5.3.1, 1.5.3.7]
- DEHA2C01584g: DEHA2C01584p [K11517; EC 1.1.3.15]
- DEHA2B16214g: DEHA2B16214p [K03781; EC 1.11.1.6]
- DEHA2F10582g: DEHA2F10582p [K03781; EC 1.11.1.6]
- DEHA2A02310g: DEHA2A02310p [K11187; EC 1.11.1.24]
- DEHA2G17732g: DEHA2G17732p [K04565; EC 1.15.1.1]
- DEHA2D17094g: DEHA2D17094p [K04564; EC 1.15.1.1]
- DEHA2E01232g: DEHA2E01232p [K04564; EC 1.15.1.1]
- DEHA2G04818g: DEHA2G04818p [K04564; EC 1.15.1.1]
- DEHA2G24640g: mitochondrial 37S ribosomal protein RSM26 [K04564; EC 1.15.1.1]

The pathway described above: Peroxisome - Debaryomyces hansenii
KEGG pathway dha04146
Class: Cellular Processes > Transport and catabolism

Peroxisomes are essential organelles that play a key role in redox signalling and lipid homeostasis. They contribute to many crucial metabolic processes such as fatty acid oxidation, biosynthesis of ether lipids and free radical detoxification. The biogenesis of peroxisomes starts with the early peroxins PEX3, PEX16 and PEX19 and proceeds via several steps. The import of membrane proteins into peroxisomes needs PEX19 for recognition, targeting and insertion via docking at PEX3. Matrix proteins in the cytosol are recognized by peroxisomal targeting signals (PTS) and transported to the docking complex at the peroxisomal membrane. Peroxisomes' deficiencies lead to severe and often fatal inherited peroxisomal disorders (PD). PDs are usually classified in two groups. The first group is disorders of peroxisome biogenesis which include Zellweger syndrome, and the second group is single peroxisomal enzyme deficiencies.
